Pathway: Thiamine metabolism - Staphylococcus lutrae
KEGG pathway slz00730
Organism: Staphylococcus lutrae (Prokaryotes > Bacteria > Bacilli > Staphylococcus)
Genes are placed on KEGG's reference pathway by orthology. The organism may not use every step.
Class: Metabolism > Metabolism of cofactors and vitamins

[Thiamine salvage pathway, HMP/HET => TMP (module M00899, complete in this genome)]
1) 5-(2-Hydroxyethyl)-4-methylthiazole => 4-Methyl-5-(2-phosphooxyethyl)thiazole. ATP + 5-(2-Hydroxyethyl)-4-methylthiazole <=> ADP + 4-Methyl-5-(2-phosphooxyethyl)thiazole (R04448, EC 2.7.1.50). Catalysed by hydroxyethylthiazole kinase: B5P37_02475.
2) New starting compound: 4-Amino-5-hydroxymethyl-2-methylpyrimidine => 4-Amino-2-methyl-5-(phosphooxymethyl)pyrimidine. ATP + 4-Amino-5-hydroxymethyl-2-methylpyrimidine <=> ADP + 4-Amino-2-methyl-5-(phosphooxymethyl)pyrimidine (R03471, EC 2.7.1.49). Catalysed by hydroxymethylpyrimidine/phosphomethylpyrimidine kinase: B5P37_02480.
3) 4-Amino-2-methyl-5-(phosphooxymethyl)pyrimidine => 4-Amino-5-hydroxymethyl-2-methylpyrimidine diphosphate. ATP + 4-Amino-2-methyl-5-(phosphooxymethyl)pyrimidine <=> ADP + 4-Amino-5-hydroxymethyl-2-methylpyrimidine diphosphate (R04509, EC 2.7.4.7). Catalysed by hydroxymethylpyrimidine/phosphomethylpyrimidine kinase: B5P37_02480.
4) 4-Amino-5-hydroxymethyl-2-methylpyrimidine diphosphate + 4-Methyl-5-(2-phosphooxyethyl)thiazole => Thiamin monophosphate. 4-Amino-5-hydroxymethyl-2-methylpyrimidine diphosphate + 4-Methyl-5-(2-phosphooxyethyl)thiazole <=> Diphosphate + Thiamin monophosphate (R03223, EC 2.5.1.3). Catalysed by thiamine-phosphate pyrophosphorylase: B5P37_02470.

[Thiamine biosynthesis, prokaryotes, AIR (+ DXP/glycine) => TMP/TPP (module M00895, partly present)]
1) Sulfur-carrier protein => Adenylyl-[sulfur-carrier protein]. Sulfur-carrier protein + ATP <=> Adenylyl-[sulfur-carrier protein] + Diphosphate (R07459, EC 2.7.7.73). Catalysed by sulfur carrier protein ThiS adenylyltransferase: B5P37_07785.
2) Adenylyl-[sulfur-carrier protein] => Thiocarboxy-[sulfur-carrier protein]. [Enzyme]-S-sulfanylcysteine + Adenylyl-[sulfur-carrier protein] + Reduced acceptor <=> AMP + Thiocarboxy-[sulfur-carrier protein] + [Enzyme]-cysteine + Acceptor (R07461, EC 2.8.1.4). Catalysed by tRNA uracil 4-sulfurtransferase: B5P37_00865.
3) New starting compound: Glycine => Iminoglycine. Glycine + Oxygen <=> Iminoglycine + Hydrogen peroxide (R07463, EC 1.4.3.19). Catalysed by glycine oxidase: B5P37_06265.
4) 1-Deoxy-D-xylulose 5-phosphate + Iminoglycine + Thiocarboxy-[sulfur-carrier protein] => 2-[(2R,5Z)-2-Carboxy-4-methylthiazol-5(2H)-ylidene]ethyl phosphate. 1-Deoxy-D-xylulose 5-phosphate + Iminoglycine + Thiocarboxy-[sulfur-carrier protein] <=> 2-[(2R,5Z)-2-Carboxy-4-methylthiazol-5(2H)-ylidene]ethyl phosphate + Sulfur-carrier protein + 2 H2O (R10247, EC 2.8.1.10). Catalysed by thiazole synthase: B5P37_07780.
5) 2-[(2R,5Z)-2-Carboxy-4-methylthiazol-5(2H)-ylidene]ethyl phosphate <=> 2-(2-Carboxy-4-methylthiazol-5-yl)ethyl phosphate (R09977, EC 5.3.99.10). Catalysed by thiazole tautomerase (transcriptional regulator TenI): B5P37_07770.
6) New starting compound: Aminoimidazole ribotide => 4-Amino-2-methyl-5-(phosphooxymethyl)pyrimidine. Aminoimidazole ribotide + S-Adenosyl-L-methionine <=> 4-Amino-2-methyl-5-(phosphooxymethyl)pyrimidine + 5'-Deoxyadenosine + L-Methionine + Formate + CO (R03472, EC 4.1.99.17). Catalysed by phosphomethylpyrimidine synthase: B5P37_04860.
7) 4-Amino-2-methyl-5-(phosphooxymethyl)pyrimidine => 4-Amino-5-hydroxymethyl-2-methylpyrimidine diphosphate. Reaction R04509 (B5P37_02480), as in step 3 of module M00899.
8) 4-Amino-5-hydroxymethyl-2-methylpyrimidine diphosphate + 2-(2-Carboxy-4-methylthiazol-5-yl)ethyl phosphate => Thiamin monophosphate. 4-Amino-5-hydroxymethyl-2-methylpyrimidine diphosphate + 2-(2-Carboxy-4-methylthiazol-5-yl)ethyl phosphate <=> Thiamin monophosphate + Diphosphate + CO2 (R10712, EC 2.5.1.3). Catalysed by thiamine-phosphate pyrophosphorylase: B5P37_02470.
9) Thiamin monophosphate => Thiamin diphosphate. Reaction R00617. No gene is listed for this step.

[Further reactions]
Thiamin monophosphate => Thiamine. Thiamin monophosphate + H2O <=> Thiamine + Orthophosphate (R02135, EC 3.1.3.1, 3.1.3.100). Catalysed by alkaline phosphatase: B5P37_04835; ribosome biogenesis GTPase / thiamine phosphate phosphatase: B5P37_10235.
Thiamine => Thiamin diphosphate. ATP + Thiamine <=> AMP + Thiamin diphosphate (R00619, EC 2.7.6.2). Catalysed by thiamine pyrophosphokinase: B5P37_10245.
Thiamin diphosphate => Thiamin monophosphate. Thiamin diphosphate + H2O <=> Thiamin monophosphate + Orthophosphate (R00615, EC 3.6.1.-). Catalysed by ribosome biogenesis GTPase / thiamine phosphate phosphatase: B5P37_10235.
Thiamin diphosphate => Thiamin triphosphate. Thiamin diphosphate + ADP <=> Thiamin triphosphate + AMP (R11319, EC 2.7.4.3). Catalysed by adenylate kinase: B5P37_03220.
Thiamine => 4-Amino-5-hydroxymethyl-2-methylpyrimidine + 5-(2-Hydroxyethyl)-4-methylthiazole. Thiamine + H2O <=> 4-Amino-5-hydroxymethyl-2-methylpyrimidine + 5-(2-Hydroxyethyl)-4-methylthiazole + H+ (R02133, EC 3.5.99.2). Catalysed by thiaminase (transcriptional activator TenA): B5P37_02485, B5P37_03870.
N-Formyl-4-amino-5-aminomethyl-2-methylpyrimidine => 4-Amino-5-aminomethyl-2-methylpyrimidine. N-Formyl-4-amino-5-aminomethyl-2-methylpyrimidine + H2O <=> 4-Amino-5-aminomethyl-2-methylpyrimidine + Formate (R11313, EC 3.5.1.-). Catalysed by formylaminopyrimidine deformylase: B5P37_02110.
4-Amino-5-aminomethyl-2-methylpyrimidine => 4-Amino-5-hydroxymethyl-2-methylpyrimidine. 4-Amino-5-aminomethyl-2-methylpyrimidine + H2O <=> 4-Amino-5-hydroxymethyl-2-methylpyrimidine + Ammonia (R09993, EC 3.5.99.2). Catalysed by thiaminase (transcriptional activator TenA): B5P37_02485, B5P37_03870.
D-Glyceraldehyde 3-phosphate + Pyruvate => 1-Deoxy-D-xylulose 5-phosphate. Pyruvate + D-Glyceraldehyde 3-phosphate <=> 1-Deoxy-D-xylulose 5-phosphate + CO2 (R05636, EC 2.2.1.7). Catalysed by 1-deoxy-D-xylulose-5-phosphate synthase: B5P37_11650.
[Enzyme]-cysteine + L-Cysteine => [Enzyme]-S-sulfanylcysteine. [Enzyme]-cysteine + L-Cysteine <=> [Enzyme]-S-sulfanylcysteine + L-Alanine (R07460, EC 2.8.1.7). Catalysed by cysteine desulfurase: B5P37_00870, B5P37_00445, B5P37_05720.

[Modules complete in this genome]
Thiamine salvage pathway, HMP/HET => TMP (M00899)
